5-phospho-alpha-D-ribose 1-diphosphate biosynthesis in Streptomyces hundungensis

Class: Metabolic intermediate biosynthesis. Proteins placed by automatic annotation (unreviewed entries).

Sub-pathway: 5-phospho-alpha-D-ribose 1-diphosphate from D-ribose 5-phosphate (route I)
Step 1 of 1: ribose-phosphate diphosphokinase (EC 2.7.6.1). Genes: prs (DWB77_04549, A0A387HEW4)
  D-ribose 5-phosphate + ATP = 5-phospho-alpha-D-ribose 1-diphosphate + AMP + H(+) [RHEA:15609]
